A KEGG organism pathway
Organism: Intrasporangium calvum (Prokaryotes > Bacteria > Actinomycetota > Intrasporangium)
Derived from the reference map by orthology, which does not show that the pathway is active here.
Only part of this genome's gene assignments is listed here.

## Reaction sequence 1
1. D-Glyceraldehyde 3-phosphate + Pyruvate <=> 1-Deoxy-D-xylulose 5-phosphate. Pyruvate + D-Glyceraldehyde 3-phosphate <=> 1-Deoxy-D-xylulose 5-phosphate + CO2 (R05636, EC 2.2.1.7). Catalysed by 1-deoxy-D-xylulose-5-phosphate synthase: Intca_1925.
2. 1-Deoxy-D-xylulose 5-phosphate => 2-C-Methyl-D-erythritol 4-phosphate. 2-C-Methyl-D-erythritol 4-phosphate + NADP+ <=> 1-Deoxy-D-xylulose 5-phosphate + NADPH + H+ (R05688, EC 1.1.1.267). Catalysed by 1-deoxy-D-xylulose-5-phosphate reductoisomerase: Intca_2243.
3. 2-C-Methyl-D-erythritol 4-phosphate => 4-(Cytidine 5'-diphospho)-2-C-methyl-D-erythritol. 2-C-Methyl-D-erythritol 4-phosphate + CTP <=> 4-(Cytidine 5'-diphospho)-2-C-methyl-D-erythritol + Diphosphate (R05633, EC 2.7.7.60). Catalysed by 2-C-methyl-D-erythritol 4-phosphate cytidylyltransferase: Intca_2926.
4. 4-(Cytidine 5'-diphospho)-2-C-methyl-D-erythritol => 2-Phospho-4-(cytidine 5'-diphospho)-2-C-methyl-D-erythritol. 4-(Cytidine 5'-diphospho)-2-C-methyl-D-erythritol + ATP <=> 2-Phospho-4-(cytidine 5'-diphospho)-2-C-methyl-D-erythritol + ADP (R05634, EC 2.7.1.148). Catalysed by 4-diphosphocytidyl-2-C-methyl-D-erythritol kinase: Intca_0911.
5. 2-Phospho-4-(cytidine 5'-diphospho)-2-C-methyl-D-erythritol => 2-C-Methyl-D-erythritol 2,4-cyclodiphosphate. 2-Phospho-4-(cytidine 5'-diphospho)-2-C-methyl-D-erythritol <=> 2-C-Methyl-D-erythritol 2,4-cyclodiphosphate + CMP (R05637, EC 4.6.1.12). Catalysed by 2-C-methyl-D-erythritol 2,4-cyclodiphosphate synthase: Intca_2924.
6. 2-C-Methyl-D-erythritol 2,4-cyclodiphosphate => 1-Hydroxy-2-methyl-2-butenyl 4-diphosphate. 2-C-Methyl-D-erythritol 2,4-cyclodiphosphate + 2 Reduced ferredoxin <=> 1-Hydroxy-2-methyl-2-butenyl 4-diphosphate + H2O + 2 Oxidized ferredoxin (R08689, EC 1.17.7.1). Catalysed by (E)-4-hydroxy-3-methylbut-2-enyl-diphosphate synthase: Intca_2241. Alternatively: 1-Hydroxy-2-methyl-2-butenyl 4-diphosphate + H2O + Oxidized flavodoxin <=> 2-C-Methyl-D-erythritol 2,4-cyclodiphosphate + Reduced flavodoxin (R10859, EC 1.17.7.3). Catalysed by (E)-4-hydroxy-3-methylbut-2-enyl-diphosphate synthase: Intca_2241.
7. 1-Hydroxy-2-methyl-2-butenyl 4-diphosphate => Isopentenyl diphosphate. 1-Hydroxy-2-methyl-2-butenyl 4-diphosphate + 2 Reduced ferredoxin + 2 H+ <=> Isopentenyl diphosphate + 2 Oxidized ferredoxin + H2O (R05884, EC 1.17.7.4). Catalysed by 4-hydroxy-3-methylbut-2-en-1-yl diphosphate reductase: Intca_2689.
8. Isopentenyl diphosphate <=> Dimethylallyl diphosphate (R01123, EC 5.3.3.2). Catalysed by isopentenyl-diphosphate Delta-isomerase: Intca_3521.

## Reaction sequence 2
1. Dimethylallyl diphosphate + Isopentenyl diphosphate => Geranyl diphosphate. Dimethylallyl diphosphate + Isopentenyl diphosphate <=> Diphosphate + Geranyl diphosphate (R01658, EC 2.5.1.1). Catalysed by geranylgeranyl diphosphate synthase, type I: Intca_1960.
2. Geranyl diphosphate + Isopentenyl diphosphate => trans,trans-Farnesyl diphosphate. Geranyl diphosphate + Isopentenyl diphosphate <=> Diphosphate + trans,trans-Farnesyl diphosphate (R02003, EC 2.5.1.10). Catalysed by geranylgeranyl diphosphate synthase, type I: Intca_1960.
3. trans,trans-Farnesyl diphosphate + Isopentenyl diphosphate => Geranylgeranyl diphosphate. trans,trans-Farnesyl diphosphate + Isopentenyl diphosphate <=> Diphosphate + Geranylgeranyl diphosphate (R02061, EC 2.5.1.29). Catalysed by geranylgeranyl diphosphate synthase, type I: Intca_1960.

## Further reactions
  Acetyl-CoA <=> Acetoacetyl-CoA. 2 Acetyl-CoA <=> CoA + Acetoacetyl-CoA (R00238, EC 2.3.1.9). Catalysed by acetyl-CoA C-acetyltransferase: Intca_0938, Intca_1413, Intca_1890, Intca_2410.
  Geranyl diphosphate + Isopentenyl diphosphate => 2-cis,6-trans-Farnesyl diphosphate. Geranyl diphosphate + Isopentenyl diphosphate <=> 2-cis,6-trans-Farnesyl diphosphate + Diphosphate (R08528, EC 2.5.1.68). Catalysed by short-chain Z-isoprenyl diphosphate synthase: Intca_0997.
  1-Hydroxy-2-methyl-2-butenyl 4-diphosphate => Dimethylallyl diphosphate. Dimethylallyl diphosphate + 2 Oxidized ferredoxin + H2O <=> 1-Hydroxy-2-methyl-2-butenyl 4-diphosphate + 2 Reduced ferredoxin + 2 H+ (R08210, EC 1.17.7.4). Catalysed by 4-hydroxy-3-methylbut-2-en-1-yl diphosphate reductase: Intca_2689.
  trans,trans-Farnesyl diphosphate => di-trans,poly-cis-Undecaprenyl diphosphate. trans,trans-Farnesyl diphosphate + 8 Isopentenyl diphosphate <=> di-trans,poly-cis-Undecaprenyl diphosphate + 8 Diphosphate (R06447, EC 2.5.1.31). Catalysed by undecaprenyl diphosphate synthase: Intca_2125.

This pathway is Terpenoid backbone biosynthesis - Intrasporangium calvum.
KEGG pathway ica00900
Class: Metabolism > Metabolism of terpenoids and polyketides

Terpenoids, also known as isoprenoids, are a large class of natural products consisting of isoprene (C5) units. There are two biosynthetic pathways, the mevalonate pathway and the non-mevalonate pathway or the MEP/DOXP pathway, for the terpenoid building blocks: isopentenyl diphosphate (IPP) and dimethylallyl diphosphate (DMAPP). The action of prenyltransferases then generates higher-order building blocks: geranyl diphosphate (GPP), farsenyl diphosphate (FPP), and geranylgeranyl diphosphate (GGPP), which are the precursors of monoterpenoids (C10), sesquiterpenoids (C15), and diterpenoids (C20), respectively. Condensation of these building blocks gives rise to the precursors of sterols (C30) and carotenoids (C40). The MEP/DOXP pathway is absent in higher animals and fungi, but in green plants the MEP/DOXP and mevalonate pathways co-exist in separate cellular compartments. The MEP/DOXP pathway, operating in the plastids, is responsible for the formation of essential oil monoterpenes and linalyl acetate, some sesquiterpenes, diterpenes, and carotenoids and phytol. The mevalonate pathway, operating in the cytosol, gives rise to triterpenes, sterols, and most sesquiterpenes.

## Modules complete in this genome
  C10-C20 isoprenoid biosynthesis, bacteria (M00364)
  C10-C20 isoprenoid biosynthesis, archaea (M00365)
  C5 isoprenoid biosynthesis, non-mevalonate pathway (M00096)
